UDP-N-acetyl-alpha-D-glucosamine biosynthesis in Nocardia nova

Class: Nucleotide-sugar biosynthesis. Proteins placed by automatic annotation (unreviewed entries).

Sub-pathway: UDP-N-acetyl-alpha-D-glucosamine from N-acetyl-alpha-D-glucosamine 1-phosphate
Step 1 of 1: UDP-N-acetylglucosamine diphosphorylase (EC 2.7.7.23); glucosamine-1-phosphate N-acetyltransferase (EC 2.3.1.157). Genes: glmU (C5F51_33780, A0A2S5ZVM7)
  N-acetyl-alpha-D-glucosamine 1-phosphate + UTP + H(+) = UDP-N-acetyl-alpha-D-glucosamine + diphosphate [RHEA:13509]
  alpha-D-glucosamine 1-phosphate + acetyl-CoA = N-acetyl-alpha-D-glucosamine 1-phosphate + CoA + H(+) [RHEA:13725]
